Organism: Paenibacillus flagellatus. Proteins placed by automatic annotation (unreviewed entries).

Sub-pathway: L-glutamate from L-proline
Step 1 of 2: proline dehydrogenase (EC 1.5.5.2). Genes: DLM86_22885 (A0A2V5JYI5)
  L-proline + a quinone = (S)-1-pyrroline-5-carboxylate + a quinol + H(+) [RHEA:23784]

Pathway: L-proline degradation into L-glutamate (amino-acid degradation) in Paenibacillus flagellatus.
